Amino acids and related molecules in Clostridium hungatei DSM 14427
Subsystem of EMBL GEMs Clostridium hungatei DSM 14427, a genome-scale metabolic model of Clostridium hungatei DSM 14427. It holds 9 reactions and 7 genes.
The model file names no subsystems; reactions are grouped by the subsystem or pathway that their identifiers have in BiGG, VMH, KEGG or MetaCyc, so a group may be only a fragment of its pathway.

1. Acetylornithine deacetylase, EC 3.5.1.14, 3.5.1.16
   N2-Acetyl-L-ornithine + H2O -> Acetate + L Ornithine  (cytosol)
   Genes: WP_080065498.1

2. Ornithine carbamoyltransferase, EC 2.1.3.3
   Carbamoyl phosphate + L Ornithine <-> L-Citrulline + H+ + Phosphate  (cytosol)
   Genes: WP_080063325.1

3. D alanyl aminopeptidase, EC 3.4.13.22
   D-Alanyl-D-alanine + H2O -> 2 D-Alanine  (extracellular space)
   Genes: WP_080062950.1

4. Histidinol phosphate transaminase, EC 2.6.1.9
   L-Glutamate + 3-(Imidazol-4-yl)-2-oxopropyl phosphate -> 2-Oxoglutarate + H+ + L-Histidinol phosphate  (cytosol)
   Genes: WP_080065454.1

5. Phosphoribosyl AMP cyclohydrolase, EC 3.5.4.19
   H+ + H2O + 1-(5-Phosphoribosyl)-AMP -> 1-(5-Phosphoribosyl)-5-[(5-phosphoribosylamino)methylideneamino]imidazole-4-carboxamide  (cytosol)
   Genes: WP_080063230.1

6. 5 deoxyribos 5 ylhomocysteinase, EC 4.4.1.21
   H2O + S-Ribosyl-L-homocysteine -> L-Homocysteine + D-Ribose  (cytosol)

7. Tryptophanase  L cysteine, EC 4.4.1.1, 4.4.1.28, 4.4.1.8
   L-Cysteine + H2O -> H+ + Hydrogen sulfide + Ammonium + Pyruvate  (cytosol)
   Genes: WP_080064082.1

8. L methionine R oxide reductase  trdrd
   Reduced thioredoxin + L methionine R oxide -> H2O + L-Methionine + Oxidized thioredoxin  (cytosol)
   Genes: WP_080064781.1

9. L methionine R oxide  H2O2
   Hydrogen peroxide + L-Methionine -> H2O + L methionine R oxide  (cytosol)
   Genes: WP_080064781.1

Genes: WP_080065498.1, WP_080062950.1, WP_080065454.1, WP_080064781.1, WP_080063325.1, WP_080063230.1, WP_080064082.1